# Naphthalene degradation - Pseudoduganella armeniaca
KEGG pathway masz00626
Organism: Pseudoduganella armeniaca (Prokaryotes > Bacteria > Betaproteobacteria > Pseudoduganella)
Projected from a reference pathway through KEGG orthologs, so not all of it need apply to this organism.
Class: Metabolism > Xenobiotics biodegradation and metabolism

Reactions
  1-Hydroxymethylnaphthalene => 1-Naphthaldehyde. 1-Hydroxymethylnaphthalene + NAD+ <=> 1-Naphthaldehyde + NADH + H+ (R06917, EC 1.1.1.1). Catalysed by S-(hydroxymethyl)glutathione dehydrogenase / alcohol dehydrogenase: C9I28_06685.
  (2-Naphthyl)methanol => 2-Naphthaldehyde. (2-Naphthyl)methanol + NAD+ <=> 2-Naphthaldehyde + NADH + H+ (R06927, EC 1.1.1.1). Catalysed by S-(hydroxymethyl)glutathione dehydrogenase / alcohol dehydrogenase: C9I28_06685.
